Adenosylcobalamin biosynthesis in Mediterraneibacter butyricigenes

Class: Cofactor biosynthesis. Proteins placed by automatic annotation (unreviewed entries).

Sub-pathway: cob(II)yrinate a,c-diamide from sirohydrochlorin (anaerobic route)
Step 6 of 10: cobalt-precorrin-5B (C(1))-methyltransferase (EC 2.1.1.195). Genes: cbiD (KGMB01110_18020, A0A391P579)
  Co-precorrin-5B + S-adenosyl-L-methionine = Co-precorrin-6A + S-adenosyl-L-homocysteine [RHEA:26285]
Step 10 of 10: cobyrinate a,c-diamide synthase (glutamine-hydrolyzing) (EC 6.3.5.11). Genes: cbiA (KGMB01110_18070, A0A391P135)
  cob(II)yrinate + 2 L-glutamine + 2 ATP + 2 H2O = cob(II)yrinate a,c diamide + 2 L-glutamate + 2 ADP + 2 phosphate + 2 H(+) [RHEA:26289]

Sub-pathway: adenosylcobalamin from cob(II)yrinate a,c-diamide
Step 5 of 7: adenosylcobinamide-phosphate guanylyltransferase (EC 2.7.7.62); adenosylcobinamide kinase (EC 2.7.1.156). Genes: KGMB01110_18140 (A0A391P8W4)
  adenosylcob(III)inamide phosphate + GTP + H(+) = adenosylcob(III)inamide-GDP + diphosphate [RHEA:22712]
  adenosylcob(III)inamide + GTP = adenosylcob(III)inamide phosphate + GDP + H(+) [RHEA:15765]
  adenosylcob(III)inamide + ATP = adenosylcob(III)inamide phosphate + ADP + H(+) [RHEA:15769]
Step 7 of 7: adenosylcobinamide-GDP ribazoletransferase (EC 2.7.8.26). Genes: cobS (KGMB01110_18090, A0A391PCH2)
  alpha-ribazole + adenosylcob(III)inamide-GDP = adenosylcob(III)alamin + GMP + H(+) [RHEA:16049]
  alpha-ribazole 5'-phosphate + adenosylcob(III)inamide-GDP = adenosylcob(III)alamin 5'-phosphate + GMP + H(+) [RHEA:23560]

Not placed at a step:
Other members. Genes: KGMB01110_18000 (A0A391P0E1), cobD (KGMB01110_18110, A0A391P1Q6), KGMB01110_18030 (A0A391P203), cobQ (KGMB01110_18130, A0A391P214), KGMB01110_18060 (A0A391P2K6), cbiF (KGMB01110_18040, A0A391P8V4), cbiH (KGMB01110_18050, A0A391PC35), cbiC (KGMB01110_18150, A0A391PC45)
